L-glutamine biosynthesis III

Organism: Vitis vinifera
Source: GrapeCyc enzyme list, placed on PMN pathways by enzyme name (computationally predicted pathway/genome database)

Reaction steps:
1. pyruvate + phosphate + ATP <=> H+ + phosphoenolpyruvate + AMP + diphosphate (EC 2.7.9.1; PYRUVATEORTHOPHOSPHATE-DIKINASE-RXN)
   enzyme: pyruvate phosphate dikinase, encoded by Vitvi16g00846, Vitvi14g00862, Vitvi05g00387
2. phosphoenolpyruvate + hydrogen carbonate => phosphate + oxaloacetate (EC 4.1.1.31; PEPCARBOX-RXN)
   enzyme: phosphoenolpyruvate carboxylase, encoded by Vitvi03g04339, Vitvi19g00112, Vitvi19g04269, Vitvi19g04271, Vitvi00g04853, Vitvi12g00185, Vitvi01g00214
3. acetyl-CoA + H2O + oxaloacetate => citrate + coenzyme A + H+ (EC 2.3.3.3, 2.3.3.16, 2.3.3.1; CITSYN-RXN)
   enzyme: citrate synthase, encoded by Vitvi03g04237, Vitvi13g01832, Vitvi12g00008, Vitvi14g01050
4. citrate <=> cis-aconitate + H2O (EC 4.2.1.3; ACONITATEDEHYDR-RXN)
   enzyme: aconitase, encoded by Vitvi19g00502, Vitvi12g00505, Vitvi04g01535
5. cis-aconitate + H2O <=> D-threo-isocitrate (EC 4.2.1.3; ACONITATEHYDR-RXN)
   enzyme: aconitase, encoded by Vitvi19g00502, Vitvi12g00505, Vitvi04g01535
6. D-threo-isocitrate + NADP+ <=> 2-oxoglutarate + CO2 + NADPH (EC 1.1.1.42; ISOCITDEH-RXN)
   enzyme: isocitrate dehydrogenase, encoded by Vitvi14g01732, Vitvi08g01021, Vitvi19g01771, Vitvi04g00860, Vitvi04g01557, Vitvi03g00197
7. NAD+ + D-threo-isocitrate => 2-oxoglutarate + NADH + CO2 (EC 1.1.1.286, 1.1.1.41; ISOCITRATE-DEHYDROGENASE-NAD+-RXN)
   enzyme: isocitrate dehydrogenase, encoded by Vitvi14g01732, Vitvi08g01021, Vitvi19g01771, Vitvi04g00860, Vitvi04g01557, Vitvi03g00197
   follows step 5
8. 2-oxoglutarate + L-glutamine + 2 reduced ferredoxin [iron-sulfur] cluster + 2 H+ => 2 L-glutamate + 2 oxidized ferredoxin [iron-sulfur] cluster (EC 1.4.7.1; GLUTAMATE-SYNTHASE-FERREDOXIN-RXN)
   enzyme: glutamate synthase (ferredoxin), encoded by Vitvi08g01646
   follows step 6
9. ammonium + L-glutamate + ATP => H+ + L-glutamine + ADP + phosphate (EC 6.3.1.2; GLUTAMINESYN-RXN)
   enzyme: glutamine synthetase, encoded by Vitvi17g00160, Vitvi08g01586, Vitvi10g04621, Vitvi14g00791, Vitvi01g00175, Vitvi05g00403, Vitvi07g00187

Genes (31): Vitvi16g00846, Vitvi14g00862, Vitvi05g00387, Vitvi03g04339, Vitvi19g00112, Vitvi19g04269, Vitvi19g04271, Vitvi00g04853, Vitvi12g00185, Vitvi01g00214, Vitvi03g04237, Vitvi13g01832, Vitvi12g00008, Vitvi14g01050, Vitvi19g00502, Vitvi12g00505, Vitvi04g01535, Vitvi14g01732, Vitvi08g01021, Vitvi19g01771, Vitvi04g00860, Vitvi04g01557, Vitvi03g00197, Vitvi08g01646, Vitvi17g00160, Vitvi08g01586, Vitvi10g04621, Vitvi14g00791, Vitvi01g00175, Vitvi05g00403, Vitvi07g00187

Identifier: PWY-6549
Synonyms: L-glutamine biosynthesis (nitrogen remobilization from senescing leaves); glutamine biosynthesis (nitrogen remobilization from senescing leaves)
Pathway class: L-glutamine Biosynthesis
Linked pathways: pyruvate -> alanine degradation III
Evidence in the reference record: experimental
References: PMID 20202167

Summary (from the reference record of this pathway):
General Background In plants, the protein levels in seeds influence seed survival in natural settings and help determine the seeds' nutritional value and processing properties when they are grown for human and animal consumption. A large fraction of this protein content may be derived from the remobilization of nitrogen from proteins in senescing leaves [PMID 11244107, 16690166, 17244043]. This nitrogen can be transported in the form of amino acids, prinicipally glutamine, through the phloem. Improving the efficiency of this process could lead to the production of seed-based crops with higher protein levels [PMID 20202167]. One of the enzymes in this pathway, pyruvate, orthodiphosphate dikinase (PPDK), plays a prominent role in photosynthesis in C4 plants such as Zea mays (maize), yet it is also expressed in C3 plants, such as Arabidopsis thaliana col. This pathway may help to explain the physiological function of PPDK in C3 plants [PMID 20202167]. Interestingly, in all plant species studied to date, both a cytosolic and a chloroplastic isoform of the PPDK enzyme are generated from alternative promoters upstream of the same chromosomal locus. Over-expression of the cytosolic form of this enzyme in Arabidopsis during senescence can lead to an increase in seed weight and seed nitrogen content indicating that this form of the enzyme may be important for nitrogen remobilization [PMID 20202167]. About This Pathway Portions of this pathway likely occurs in several subcellular compartments, notably, the cytosol, mitochondria, and chloroplast. The pyruvate that initally feeds into this pathway may be derived from the deamination of some amino acids, such as threonine, glycine, serine, alanine, and cysteine. Starting with pyruvate, after the sequential activities of cytosolic PPDK and PEP carboxylase, the oxaloacetate (OAA) produced can flow into the TCA cycle in the mitochondria where it can be converted to citrate. The citrate may be metabolized in the mitochondria or the cytosol by aconitase. The subsequent transformation of isocitrate into 2-oxoglutarate can be catalyzed by NAD+-dependent isocitrate dehydrogenase in the mitochondria [PMID 16527867] or by NADP+-dependent isocitrate dehydrogenase in the cytosol [PMID 20199623, 20202167]. In the chloroplast, this 2-oxoglutarate carbon skeleton can then be transformed into a nitrogen-transporting amino acid by the activities of glutamate synthase and glutamine synthase. The resulting L-glutamine can then be exported to seeds through the phloem [PMID 20202167].
